Organism: Homo sapiens
Evidence: text mining, prediction, high-throughput screens or automatic expansion of pathway diagrams; not curated as such by hand

Text-mined or predicted regulation:
- CSNK1E (Casein kinase I isoform epsilon) acts on [this gene product] [NetworKIN; PMID 17570479]
- SLC6A2 (Sodium-dependent noradrenaline transporter) acts on [this gene product] [REACH; PMID 29069804]
- NR1H3 (Oxysterols receptor LXR-alpha) induces transcription of [this gene product] [ExTRI; PMID 23633563]
- Transcription factors without a cited paper, each regulates transcription of [this gene product]: SOX2, STAT1 [PAZAR, DoRothEA confidence D]; TFAP2A [RegNetwork, TRED, DoRothEA confidence D]
- Phosphorylation at Ser181 by SLC6A2 [REACH; PMID 29069804]

Target: PGRMC1
Identifier: O00264
Protein name: Membrane-associated progesterone receptor component 1